Solute transport > carrier-mediated transport > MPC pyruvate carrier complex
Cyanidioschyzon merolae, MapMan bin assignment (Mercator4 X4, Ensembl Plants 39)

Identifier: 24.2.23
Parent bin: Solute transport > carrier-mediated transport
Child terms with annotated genes: Solute transport > carrier-mediated transport > MPC pyruvate carrier complex > MPC2 component (1)

Solute transport > carrier-mediated transport > MPC pyruvate carrier complex > MPC2 component (1):
CYME_CMB099C
